Protein homeostasis > protein quality control > Hsp90 chaperone system
Oryza sativa Japonica Group, MapMan bin assignment (MapMan store resource 541)

Identifier: 19.1.6
Parent bin: Protein homeostasis > protein quality control
Child terms with annotated genes: Protein homeostasis > protein quality control > Hsp90 chaperone system > chaperone (Hsp90) (9); Protein homeostasis > protein quality control > Hsp90 chaperone system > Hsp90-co-chaperone (P23) (3); Protein homeostasis > protein quality control > Hsp90 chaperone system > Hsp90-co-chaperone (SGT1) (2); Protein homeostasis > protein quality control > Hsp90 chaperone system > Hsp90/Hsp70-co-chaperone (HOP) (5)

Protein homeostasis > protein quality control > Hsp90 chaperone system > chaperone (Hsp90) (9):
- LOC4342077 (endoplasmin homolog)
- LOC4345893 (heat shock protein 90-5, chloroplastic)
- LOC4345951 (heat shock protein 81-1)
- LOC4347356 (heat shock protein 90-5, chloroplastic)
- LOC4347402 (heat shock protein 81-2-like)
- LOC4352339 (heat shock protein 90-6, mitochondrial)
- LOC9267997 (heat shock protein 82)
- LOC_Os09g30418
- LOC_Os09g36420

Protein homeostasis > protein quality control > Hsp90 chaperone system > Hsp90-co-chaperone (P23) (3):
LOC4332979, LOC4345369, LOC4333609

Protein homeostasis > protein quality control > Hsp90 chaperone system > Hsp90-co-chaperone (SGT1) (2):
LOC4326682 LOC_Os01g32930

Protein homeostasis > protein quality control > Hsp90 chaperone system > Hsp90/Hsp70-co-chaperone (HOP) (5):
- LOC4330134 (hsp70-Hsp90 organizing protein)
- LOC4336524 (hsp70-Hsp90 organizing protein)
- LOC4340197 (U-box domain-containing protein 70-like)
- LOC4340199 (U-box domain-containing protein 70-like)
- LOC4340220 (U-box domain-containing protein 70-like)
